Peptidoglycan biosynthesis in unclassified Dialister (metagenomic species pangenome msp_1375)
Subsystem of Gut microbiome atlas model msp_1375, a genome-scale metabolic model of unclassified Dialister (metagenomic species pangenome msp_1375). It holds 8 reactions.
The model file names no subsystems; reactions are grouped by the subsystem or pathway that their identifiers have in BiGG, VMH, KEGG or MetaCyc, so a group may be only a fragment of its pathway.

1. UDP-N-acetylmuramoyl-L-alanyl-D-glutamyl-L-lysine:alanyl-D-alanine (rxn03140), EC 6.3.2.10
   ATP + Ala-Ala + UDP-N-acetylmuramoyl-L-alanyl-D-glutamyl-L-lysine => ADP + Phosphate + H+ + UDP-N-acetylmuramoyl-L-alanyl-D-glutamyl-L-lysyl-D-alanyl-D-alanine  (cytosol)

2. UDP-N-acetylmuramoyl-L-alanyl-D-glutamyl-L-lysine:alanyl-D-alanine (rxn03141), EC 6.3.2.10
   ATP + Ala-Ala + UDP-N-acetylmuramoyl-L-alanyl-gamma-D-glutamyl-L-lysine => ADP + Phosphate + H+ + UDPMurAc(oyl-L-Ala-D-gamma-Glu-L-Lys-D-Ala-D-Ala)  (cytosol)

3. UDPMurAc(oyl-L-Ala-D-gamma-Glu-L-Lys-D-Ala-D-Ala):undecaprenyl- (rxn03903), EC 2.7.8.13
   Undecaprenylphosphate + UDPMurAc(oyl-L-Ala-D-gamma-Glu-L-Lys-D-Ala-D-Ala) <=> UMP + MurAc(oyl-L-Ala-D-gamma-Glu-L-Lys-D-Ala-D-Ala)-diphospho- undecaprenol  (cytosol)

4. UDPMurAc(oyl-L-Ala-D-gamma-Glu-L-Lys-D-Ala-D-Ala):undecaprenyl- (rxn03904), EC 2.7.8.13
   Undecaprenylphosphate + UDP-N-acetylmuramoyl-L-alanyl-D-glutamyl-6-carboxy-L-lysyl-D-alanyl- D-alanine <=> UMP + Undecaprenyl-diphospho-N-acetylmuramoyl-L-alanyl-D-glutamyl-meso-2-6-diaminopimeloyl-D-alanyl-D-alanine  (cytosol)

5. UDP-N-acetylglucosamine-N-acetylmuramyl-(pentapeptide)pyrophosphoryl-undecaprenol N-acetylglucosamine transferase (rxn03408), EC 2.4.1.227
   UDP-N-acetylglucosamine + Undecaprenyl-diphospho-N-acetylmuramoyl-L-alanyl-D-glutamyl-meso-2-6-diaminopimeloyl-D-alanyl-D-alanine <=> UDP + Undecaprenyl-diphospho-N-acetylmuramoyl--N-acetylglucosamine-L-ala-D-glu-meso-2-6-diaminopimeloyl-D-ala-D-ala  (cytosol)

6. UDP-N-acetylglucosamine-N-acetylmuramyl-(pentapeptide)pyrophosphoryl-undecaprenol N-acetylglucosamine transferase (rxn03933), EC 2.4.1.227
   UDP-N-acetylglucosamine + MurAc(oyl-L-Ala-D-gamma-Glu-L-Lys-D-Ala-D-Ala)-diphospho- undecaprenol <=> UDP + Undecaprenyl-diphospho-N-acetylmuramoyl-(N-acetylglucosamine)-L-alanyl-gamma-D-glutamyl-L-lysyl-D-alanyl-D-alanine  (cytosol)

7. Undecaprenyl-diphospho-N-acetylmuramoyl-(N-acetylglucosamine)- (rxn03407), EC 6.3.1.2
   ATP + NH3 + Undecaprenyl-diphospho-N-acetylmuramoyl-(N-acetylglucosamine)-L-alanyl-gamma-D-glutamyl-L-lysyl-D-alanyl-D-alanine => ADP + Phosphate + H+ + Undecaprenyl-diphospho-N-acetylmuramoyl-(N-acetylglucosamine)-L-alanyl-D-isoglutaminyl-L-lysyl-D-alanyl-D-alanine  (cytosol)

8. Undecaprenyl-diphosphate phosphohydrolase (rxn03901), EC 3.6.1.27
   H2O + Bactoprenyl diphosphate => Phosphate + H+ + Undecaprenylphosphate  (cytosol)